Organism: Aquirufa nivalisilvae HME7025, genome GCF_003143535.1 (Bacteroidota); 5 of 8 orthologous groups of one pathway present.

- CysN, Sulfate adenylyltransferase large subunit (COG2895; EC 2.7.7.4): HME7025_RS11395 (WP_109324116.1, 416 aa)
- CysH, Phosphoadenylyl sulfate (PAPS) reductase (COG0175; EC 1.8.4.8): HME7025_RS11385 (WP_109325421.1, 230 aa), HME7025_RS11390 (WP_109324110.1, 306 aa)
- CysI, Sulfite reductase beta subunit (hemoprotein) (COG0155; EC 1.8.1.2): HME7025_RS11090 (WP_109323998.1, 696 aa)
- CysE, Serine acetyltransferase (COG1045; EC 2.3.1.30): HME7025_RS00200 (WP_109321705.1, 211 aa), HME7025_RS12300 (WP_109324457.1, 267 aa)
- CysK, Cysteine synthase (COG0031; EC 2.5.1.47): HME7025_RS12305 (WP_109324458.1, 291 aa)
Not found in this genome: MET3 (COG2046), CysC (COG0529), CysJ (COG0369)

Pathway or system: Cysteine biosynthesis.
